Redox homeostasis > tocopherol biosynthesis > gamma-tocopherol methyltransferase (VTE4/TMT)
Salvia bowleyana, MapMan bin assignment (PLAZA 5.0)

Identifier: 10.6.6
Parent bin: Redox homeostasis > tocopherol biosynthesis

Genes assigned to this bin (3):
- SalBow3G1300
- SalBow3G2197
- SalBow3G2252
